Beta-alanine metabolism in Rahnella aquatilis CIP 78 65 ATCC 33071
Subsystem of AGORA2 Rahnella aquatilis CIP 78 65 ATCC 33071, a genome-scale metabolic model of Rahnella aquatilis CIP 78 65 ATCC 33071, version 2.01. It holds 4 reactions and 3 genes.

- 4-Aminobutanal + H2O + NAD+ → 4-Aminobutanoate + 2 H+ + NADH in the cytosol. Aminobutyraldehyde Dehydrogenase (EC 1.2.1.-, 1.2.1.19, 1.2.1.3), encoded by RAHAQ2_RS13200 or RAHAQ2_RS00265.
- 4-Aminobutanal + H2O + NADP+ ⇌ 4-Aminobutanoate + 2 H+ + NADPH in the cytosol. 4-Aminobutyraldehyde:nad[c]+ oxidoreductase (EC 1.2.1.3), encoded by RAHAQ2_RS13200 or RAHAQ2_RS00265.
- L-aspartate + H+ → beta-alanine + CO2 in the cytosol. Aspartate 1-Decarboxylase (EC 4.1.1.11, 4.1.1.15), encoded by RAHAQ2_RS18085.
- beta-Aminopropion aldehyde + H2O + NAD+ → beta-alanine + 2 H+ + NADH in the cytosol. Beta-Aminopropion Aldehyde:NAD+ Oxidoreductase, encoded by RAHAQ2_RS13200 or RAHAQ2_RS00265.

Genes: RAHAQ2_RS13200, RAHAQ2_RS00265, RAHAQ2_RS18085